Malonyl-CoA biosynthesis in Izhakiella australiensis

Class: Lipid metabolism. Proteins placed by automatic annotation (unreviewed entries).

Sub-pathway: malonyl-CoA from acetyl-CoA
Step 1 of 1: biotin carboxylase (EC 6.3.4.14). Genes: BTJ39_15085 (A0A1S8YKQ2)
  N(6)-biotinyl-L-lysyl-[protein] + hydrogencarbonate + ATP = N(6)-carboxybiotinyl-L-lysyl-[protein] + ADP + phosphate + H(+) [RHEA:13501]
Step 1 of 1: acetyl-CoA carboxytransferase (EC 2.1.3.15). Genes: accD (BTJ39_20360, A0A1S8YDE7), accA (BTJ39_10505, A0A1S8YL90)
  N(6)-carboxybiotinyl-L-lysyl-[protein] + acetyl-CoA = N(6)-biotinyl-L-lysyl-[protein] + malonyl-CoA [RHEA:54728]
